Menaquinone biosynthesis in Nitrosococcus watsonii C-113

Class: Quinol/quinone metabolism. Proteins placed by automatic annotation (unreviewed entries).

Sub-pathway: menaquinol from 1,4-dihydroxy-2-naphthoate
Step 2 of 2: demethylmenaquinone methyltransferase (EC 2.1.1.163); 2-methoxy-6-polyprenyl-1,4-benzoquinol methylase (EC 2.1.1.201). Genes: ubiE (Nwat_2189, D8K7Z4)
  a 2-demethylmenaquinol + S-adenosyl-L-methionine = a menaquinol + S-adenosyl-L-homocysteine + H(+) [RHEA:42640]
  a 2-methoxy-6-(all-trans-polyprenyl)benzene-1,4-diol + S-adenosyl-L-methionine = a 5-methoxy-2-methyl-3-(all-trans-polyprenyl)benzene-1,4-diol + S-adenosyl-L-homocysteine + H(+) [RHEA:28286]
